Pathway: Fatty acid biosynthesis - Roseovarius sp. AK1035
KEGG pathway rok00061
Organism: Roseovarius sp. AK1035 (Prokaryotes > Bacteria > Alphaproteobacteria > Roseovarius)
Derived from the reference map by orthology, which does not show that the pathway is active here.
Class: Metabolism > Lipid metabolism

## Fatty acid biosynthesis, elongation (module M00083, complete in this genome)
Step 1: Acetyl-[acyl-carrier protein] + Malonyl-[acyl-carrier protein] => Acetoacetyl-[acp]. Acetyl-[acyl-carrier protein] + Malonyl-[acyl-carrier protein] <=> Acetoacetyl-[acp] + CO2 + Acyl-carrier protein (R04355, EC 2.3.1.179, 2.3.1.41). Catalysed by 3-oxoacyl-[acyl-carrier-protein] synthase I: RAK1035_3807; 3-oxoacyl-[acyl-carrier-protein] synthase II: RAK1035_2262, RAK1035_3143.
Step 2: Acetoacetyl-[acp] <=> (3R)-3-Hydroxybutanoyl-[acyl-carrier protein]. (3R)-3-Hydroxybutanoyl-[acyl-carrier protein] + NADP+ <=> Acetoacetyl-[acp] + NADPH + H+ (R04533, EC 1.1.1.100). Catalysed by 3-oxoacyl-[acyl-carrier protein] reductase: RAK1035_1523, RAK1035_2790, RAK1035_3471.
Step 3: (3R)-3-Hydroxybutanoyl-[acyl-carrier protein] <=> But-2-enoyl-[acyl-carrier protein]. (3R)-3-Hydroxybutanoyl-[acyl-carrier protein] <=> But-2-enoyl-[acyl-carrier protein] + H2O (R04428, EC 4.2.1.59). Catalysed by 3-hydroxyacyl-[acyl-carrier protein] dehydratase / trans-2-decenoyl-[acyl-carrier protein] isomerase: RAK1035_0045; 3-hydroxyacyl-[acyl-carrier-protein] dehydratase: RAK1035_3058.
Step 4: But-2-enoyl-[acyl-carrier protein] <=> Butyryl-[acp]. Butyryl-[acp] + NAD+ <=> But-2-enoyl-[acyl-carrier protein] + NADH + H+ (R04429, EC 1.3.1.9). Catalysed by enoyl-[acyl-carrier protein] reductase I: RAK1035_2688, RAK1035_3806, RAK1035_4104. Alternatively: Butyryl-[acp] + NADP+ <=> But-2-enoyl-[acyl-carrier protein] + NADPH + H+ (R04430, EC 1.3.1.10). Catalysed by enoyl-[acyl-carrier protein] reductase I: RAK1035_2688, RAK1035_3806, RAK1035_4104.
Step 5: Butyryl-[acp] + Malonyl-[acyl-carrier protein] => 3-Oxohexanoyl-[acp]. Butyryl-[acp] + Malonyl-[acyl-carrier protein] <=> 3-Oxohexanoyl-[acp] + CO2 + Acyl-carrier protein (R04952, EC 2.3.1.179, 2.3.1.41). Catalysed by 3-oxoacyl-[acyl-carrier-protein] synthase I: RAK1035_3807; 3-oxoacyl-[acyl-carrier-protein] synthase II: RAK1035_2262, RAK1035_3143.
Step 6: 3-Oxohexanoyl-[acp] <=> (3R)-3-Hydroxyhexanoyl-[acyl-carrier protein]. (3R)-3-Hydroxyhexanoyl-[acyl-carrier protein] + NADP+ <=> 3-Oxohexanoyl-[acp] + NADPH + H+ (R04953, EC 1.1.1.100). Catalysed by 3-oxoacyl-[acyl-carrier protein] reductase: RAK1035_1523, RAK1035_2790, RAK1035_3471.
Step 7: (3R)-3-Hydroxyhexanoyl-[acyl-carrier protein] <=> trans-Hex-2-enoyl-[acp]. (3R)-3-Hydroxyhexanoyl-[acyl-carrier protein] <=> trans-Hex-2-enoyl-[acp] + H2O (R04954, EC 4.2.1.59). Catalysed by 3-hydroxyacyl-[acyl-carrier protein] dehydratase / trans-2-decenoyl-[acyl-carrier protein] isomerase: RAK1035_0045; 3-hydroxyacyl-[acyl-carrier-protein] dehydratase: RAK1035_3058.
Step 8: trans-Hex-2-enoyl-[acp] <=> Hexanoyl-[acp]. Hexanoyl-[acp] + NAD+ <=> trans-Hex-2-enoyl-[acp] + NADH + H+ (R04955, EC 1.3.1.9). Catalysed by enoyl-[acyl-carrier protein] reductase I: RAK1035_2688, RAK1035_3806, RAK1035_4104. Alternatively: Hexanoyl-[acp] + NADP+ <=> trans-Hex-2-enoyl-[acp] + NADPH + H+ (R04956, EC 1.3.1.10). Catalysed by enoyl-[acyl-carrier protein] reductase I: RAK1035_2688, RAK1035_3806, RAK1035_4104.
Step 9: Hexanoyl-[acp] + Malonyl-[acyl-carrier protein] => 3-Oxooctanoyl-[acp]. Hexanoyl-[acp] + Malonyl-[acyl-carrier protein] <=> 3-Oxooctanoyl-[acp] + CO2 + Acyl-carrier protein (R04957, EC 2.3.1.179, 2.3.1.41). Catalysed by 3-oxoacyl-[acyl-carrier-protein] synthase I: RAK1035_3807; 3-oxoacyl-[acyl-carrier-protein] synthase II: RAK1035_2262, RAK1035_3143.
Step 10: 3-Oxooctanoyl-[acp] <=> (3R)-3-Hydroxyoctanoyl-[acyl-carrier protein]. (3R)-3-Hydroxyoctanoyl-[acyl-carrier protein] + NADP+ <=> 3-Oxooctanoyl-[acp] + NADPH + H+ (R04536, EC 1.1.1.100). Catalysed by 3-oxoacyl-[acyl-carrier protein] reductase: RAK1035_1523, RAK1035_2790, RAK1035_3471.
Step 11: (3R)-3-Hydroxyoctanoyl-[acyl-carrier protein] <=> trans-Oct-2-enoyl-[acp]. (3R)-3-Hydroxyoctanoyl-[acyl-carrier protein] <=> trans-Oct-2-enoyl-[acp] + H2O (R04537, EC 4.2.1.59). Catalysed by 3-hydroxyacyl-[acyl-carrier protein] dehydratase / trans-2-decenoyl-[acyl-carrier protein] isomerase: RAK1035_0045; 3-hydroxyacyl-[acyl-carrier-protein] dehydratase: RAK1035_3058.
Step 12: trans-Oct-2-enoyl-[acp] <=> Octanoyl-[acp]. Octanoyl-[acp] + NAD+ <=> trans-Oct-2-enoyl-[acp] + NADH + H+ (R04958, EC 1.3.1.9). Catalysed by enoyl-[acyl-carrier protein] reductase I: RAK1035_2688, RAK1035_3806, RAK1035_4104. Alternatively: Octanoyl-[acp] + NADP+ <=> trans-Oct-2-enoyl-[acp] + NADPH + H+ (R04959, EC 1.3.1.10). Catalysed by enoyl-[acyl-carrier protein] reductase I: RAK1035_2688, RAK1035_3806, RAK1035_4104.
Step 13: Octanoyl-[acp] + Malonyl-[acyl-carrier protein] => 3-Oxodecanoyl-[acp]. Octanoyl-[acp] + Malonyl-[acyl-carrier protein] <=> 3-Oxodecanoyl-[acp] + CO2 + Acyl-carrier protein (R04960, EC 2.3.1.179, 2.3.1.41). Catalysed by 3-oxoacyl-[acyl-carrier-protein] synthase I: RAK1035_3807; 3-oxoacyl-[acyl-carrier-protein] synthase II: RAK1035_2262, RAK1035_3143.
Step 14: 3-Oxodecanoyl-[acp] <=> (3R)-3-Hydroxydecanoyl-[acyl-carrier protein]. (3R)-3-Hydroxydecanoyl-[acyl-carrier protein] + NADP+ <=> 3-Oxodecanoyl-[acp] + NADPH (R04534, EC 1.1.1.100). Catalysed by 3-oxoacyl-[acyl-carrier protein] reductase: RAK1035_1523, RAK1035_2790, RAK1035_3471.
Step 15: (3R)-3-Hydroxydecanoyl-[acyl-carrier protein] <=> trans-Dec-2-enoyl-[acp]. (3R)-3-Hydroxydecanoyl-[acyl-carrier protein] <=> trans-Dec-2-enoyl-[acp] + H2O (R04535, EC 4.2.1.59). Catalysed by 3-hydroxyacyl-[acyl-carrier protein] dehydratase / trans-2-decenoyl-[acyl-carrier protein] isomerase: RAK1035_0045; 3-hydroxyacyl-[acyl-carrier-protein] dehydratase: RAK1035_3058.
Step 16: trans-Dec-2-enoyl-[acp] <=> Decanoyl-[acp]. Decanoyl-[acp] + NAD+ <=> trans-Dec-2-enoyl-[acp] + NADH + H+ (R04961, EC 1.3.1.9). Catalysed by enoyl-[acyl-carrier protein] reductase I: RAK1035_2688, RAK1035_3806, RAK1035_4104. Alternatively: Decanoyl-[acp] + NADP+ <=> trans-Dec-2-enoyl-[acp] + NADPH + H+ (R04962, EC 1.3.1.10). Catalysed by enoyl-[acyl-carrier protein] reductase I: RAK1035_2688, RAK1035_3806, RAK1035_4104.
Step 17: Decanoyl-[acp] + Malonyl-[acyl-carrier protein] => 3-Oxododecanoyl-[acp]. Decanoyl-[acp] + Malonyl-[acyl-carrier protein] <=> 3-Oxododecanoyl-[acp] + CO2 + Acyl-carrier protein (R04963, EC 2.3.1.179, 2.3.1.41). Catalysed by 3-oxoacyl-[acyl-carrier-protein] synthase I: RAK1035_3807; 3-oxoacyl-[acyl-carrier-protein] synthase II: RAK1035_2262, RAK1035_3143.
Step 18: 3-Oxododecanoyl-[acp] <=> (3R)-3-Hydroxydodecanoyl-[acyl-carrier protein]. (3R)-3-Hydroxydodecanoyl-[acyl-carrier protein] + NADP+ <=> 3-Oxododecanoyl-[acp] + NADPH + H+ (R04964, EC 1.1.1.100). Catalysed by 3-oxoacyl-[acyl-carrier protein] reductase: RAK1035_1523, RAK1035_2790, RAK1035_3471.
Step 19: (3R)-3-Hydroxydodecanoyl-[acyl-carrier protein] <=> trans-Dodec-2-enoyl-[acp]. (3R)-3-Hydroxydodecanoyl-[acyl-carrier protein] <=> trans-Dodec-2-enoyl-[acp] + H2O (R04965, EC 4.2.1.59). Catalysed by 3-hydroxyacyl-[acyl-carrier protein] dehydratase / trans-2-decenoyl-[acyl-carrier protein] isomerase: RAK1035_0045; 3-hydroxyacyl-[acyl-carrier-protein] dehydratase: RAK1035_3058.
Step 20: trans-Dodec-2-enoyl-[acp] <=> Dodecanoyl-[acyl-carrier protein]. Dodecanoyl-[acyl-carrier protein] + NAD+ <=> trans-Dodec-2-enoyl-[acp] + NADH + H+ (R04724, EC 1.3.1.9). Catalysed by enoyl-[acyl-carrier protein] reductase I: RAK1035_2688, RAK1035_3806, RAK1035_4104. Alternatively: Dodecanoyl-[acyl-carrier protein] + NADP+ <=> trans-Dodec-2-enoyl-[acp] + NADPH + H+ (R04725, EC 1.3.1.10). Catalysed by enoyl-[acyl-carrier protein] reductase I: RAK1035_2688, RAK1035_3806, RAK1035_4104.
Step 21: Dodecanoyl-[acyl-carrier protein] + Malonyl-[acyl-carrier protein] => 3-Oxotetradecanoyl-[acp]. Dodecanoyl-[acyl-carrier protein] + Malonyl-[acyl-carrier protein] <=> 3-Oxotetradecanoyl-[acp] + CO2 + Acyl-carrier protein (R04726, EC 2.3.1.179, 2.3.1.41). Catalysed by 3-oxoacyl-[acyl-carrier-protein] synthase I: RAK1035_3807; 3-oxoacyl-[acyl-carrier-protein] synthase II: RAK1035_2262, RAK1035_3143.
Step 22: 3-Oxotetradecanoyl-[acp] <=> (3R)-3-Hydroxytetradecanoyl-[acyl-carrier protein]. (3R)-3-Hydroxytetradecanoyl-[acyl-carrier protein] + NADP+ <=> 3-Oxotetradecanoyl-[acp] + NADPH + H+ (R04566, EC 1.1.1.100). Catalysed by 3-oxoacyl-[acyl-carrier protein] reductase: RAK1035_1523, RAK1035_2790, RAK1035_3471.
Step 23: (3R)-3-Hydroxytetradecanoyl-[acyl-carrier protein] <=> trans-Tetradec-2-enoyl-[acp]. (3R)-3-Hydroxytetradecanoyl-[acyl-carrier protein] <=> trans-Tetradec-2-enoyl-[acp] + H2O (R04568, EC 4.2.1.59). Catalysed by 3-hydroxyacyl-[acyl-carrier protein] dehydratase / trans-2-decenoyl-[acyl-carrier protein] isomerase: RAK1035_0045; 3-hydroxyacyl-[acyl-carrier-protein] dehydratase: RAK1035_3058.
Step 24: trans-Tetradec-2-enoyl-[acp] <=> Tetradecanoyl-[acp]. Tetradecanoyl-[acp] + NAD+ <=> trans-Tetradec-2-enoyl-[acp] + NADH + H+ (R04966, EC 1.3.1.9). Catalysed by enoyl-[acyl-carrier protein] reductase I: RAK1035_2688, RAK1035_3806, RAK1035_4104. Alternatively: Tetradecanoyl-[acp] + NADP+ <=> trans-Tetradec-2-enoyl-[acp] + NADPH + H+ (R04967, EC 1.3.1.10). Catalysed by enoyl-[acyl-carrier protein] reductase I: RAK1035_2688, RAK1035_3806, RAK1035_4104.
Step 25: Tetradecanoyl-[acp] + Malonyl-[acyl-carrier protein] => 3-Oxohexadecanoyl-[acp]. Tetradecanoyl-[acp] + Malonyl-[acyl-carrier protein] <=> 3-Oxohexadecanoyl-[acp] + CO2 + Acyl-carrier protein (R04968, EC 2.3.1.179, 2.3.1.41). Catalysed by 3-oxoacyl-[acyl-carrier-protein] synthase I: RAK1035_3807; 3-oxoacyl-[acyl-carrier-protein] synthase II: RAK1035_2262, RAK1035_3143.
Step 26: 3-Oxohexadecanoyl-[acp] <=> (3R)-3-Hydroxypalmitoyl-[acyl-carrier protein]. (3R)-3-Hydroxypalmitoyl-[acyl-carrier protein] + NADP+ <=> 3-Oxohexadecanoyl-[acp] + NADPH + H+ (R04543, EC 1.1.1.100). Catalysed by 3-oxoacyl-[acyl-carrier protein] reductase: RAK1035_1523, RAK1035_2790, RAK1035_3471.
Step 27: (3R)-3-Hydroxypalmitoyl-[acyl-carrier protein] <=> trans-Hexadec-2-enoyl-[acp]. (3R)-3-Hydroxypalmitoyl-[acyl-carrier protein] <=> trans-Hexadec-2-enoyl-[acp] + H2O (R04544, EC 4.2.1.59). Catalysed by 3-hydroxyacyl-[acyl-carrier protein] dehydratase / trans-2-decenoyl-[acyl-carrier protein] isomerase: RAK1035_0045; 3-hydroxyacyl-[acyl-carrier-protein] dehydratase: RAK1035_3058.
Step 28: trans-Hexadec-2-enoyl-[acp] <=> Hexadecanoyl-[acp]. Hexadecanoyl-[acp] + NAD+ <=> trans-Hexadec-2-enoyl-[acp] + NADH + H+ (R04969, EC 1.3.1.9). Catalysed by enoyl-[acyl-carrier protein] reductase I: RAK1035_2688, RAK1035_3806, RAK1035_4104. Alternatively: Hexadecanoyl-[acp] + NADP+ <=> trans-Hexadec-2-enoyl-[acp] + NADPH + H+ (R04970, EC 1.3.1.10). Catalysed by enoyl-[acyl-carrier protein] reductase I: RAK1035_2688, RAK1035_3806, RAK1035_4104.

## Fatty acid biosynthesis, initiation (module M00082, complete in this genome)
Step 1: Acetyl-CoA <=> Malonyl-CoA. ATP + Acetyl-CoA + HCO3- <=> ADP + Orthophosphate + Malonyl-CoA (R00742, EC 6.4.1.2). Catalysed by acetyl-CoA carboxylase, biotin carboxylase subunit: RAK1035_2562; acetyl-CoA carboxylase carboxyl transferase subunit alpha: RAK1035_3872; acetyl-CoA carboxylase carboxyl transferase subunit beta: RAK1035_3867; acetyl-CoA carboxylase biotin carboxyl carrier protein: RAK1035_2563.
Step 2: Malonyl-CoA => Malonyl-[acyl-carrier protein]. Malonyl-CoA + Acyl-carrier protein <=> CoA + Malonyl-[acyl-carrier protein] (R01626, EC 2.3.1.39). Catalysed by [acyl-carrier-protein] S-malonyltransferase: RAK1035_3472.
Step 3: From the substrate of step 1: Acetyl-CoA => Acetyl-[acyl-carrier protein]. Reaction R01624. No gene is listed for this step.
Step 4: Acetyl-[acyl-carrier protein] + Malonyl-[acyl-carrier protein] => Acetoacetyl-[acp]. Reaction R04355 (RAK1035_3807, RAK1035_2262, RAK1035_3143), as in step 1 of module M00083.
* Alternative to steps 3-4: Acetyl-CoA + Malonyl-[acyl-carrier protein] => Acetoacetyl-[acp]. Acetyl-CoA + Malonyl-[acyl-carrier protein] <=> Acetoacetyl-[acp] + CoA + CO2 (R10707, EC 2.3.1.180). Catalysed by 3-oxoacyl-[acyl-carrier-protein] synthase III: RAK1035_3135.

## Further reactions
* Hexadecanoic acid => Palmitoyl-CoA. ATP + Hexadecanoic acid + CoA <=> AMP + Palmitoyl-CoA + Diphosphate (R01280, EC 6.2.1.3). Catalysed by long-chain-fatty-acid---CoA ligase: RAK1035_0378.
* Acyl-[acyl-carrier protein] + Malonyl-[acyl-carrier protein] => 3-Oxoacyl-[acyl-carrier protein]. Acyl-[acyl-carrier protein] + Malonyl-[acyl-carrier protein] <=> 3-Oxoacyl-[acyl-carrier protein] + CO2 + Acyl-carrier protein (R02768, EC 2.3.1.179, 2.3.1.41). Catalysed by 3-oxoacyl-[acyl-carrier-protein] synthase I: RAK1035_3807; 3-oxoacyl-[acyl-carrier-protein] synthase II: RAK1035_2262, RAK1035_3143.
* 3-Oxoacyl-[acyl-carrier protein] <=> (3R)-3-Hydroxyacyl-[acyl-carrier protein]. (3R)-3-Hydroxyacyl-[acyl-carrier protein] + NADP+ <=> 3-Oxoacyl-[acyl-carrier protein] + NADPH + H+ (R02767, EC 1.1.1.100). Catalysed by 3-oxoacyl-[acyl-carrier protein] reductase: RAK1035_1523, RAK1035_2790, RAK1035_3471.
* (3R)-3-Hydroxyacyl-[acyl-carrier protein] <=> trans-2,3-Dehydroacyl-[acyl-carrier protein]. (3R)-3-Hydroxyacyl-[acyl-carrier protein] <=> trans-2,3-Dehydroacyl-[acyl-carrier protein] + H2O (R10208, EC 4.2.1.59). Catalysed by 3-hydroxyacyl-[acyl-carrier protein] dehydratase / trans-2-decenoyl-[acyl-carrier protein] isomerase: RAK1035_0045; 3-hydroxyacyl-[acyl-carrier-protein] dehydratase: RAK1035_3058.
* trans-2,3-Dehydroacyl-[acyl-carrier protein] <=> Acyl-[acyl-carrier protein]. Acyl-[acyl-carrier protein] + NAD+ <=> trans-2,3-Dehydroacyl-[acyl-carrier protein] + NADH + H+ (R01403, EC 1.3.1.9). Catalysed by enoyl-[acyl-carrier protein] reductase I: RAK1035_2688, RAK1035_3806, RAK1035_4104.
* trans-2,3-Dehydroacyl-[acyl-carrier protein] <=> Acyl-[acyl-carrier protein]. Acyl-[acyl-carrier protein] + NADP+ <=> trans-2,3-Dehydroacyl-[acyl-carrier protein] + NADPH + H+ (R01404, EC 1.3.1.10). Catalysed by enoyl-[acyl-carrier protein] reductase I: RAK1035_2688, RAK1035_3806, RAK1035_4104.
* Hexadecanoyl-[acp] + Malonyl-[acyl-carrier protein] => 3-Oxostearoyl-[acp]. Hexadecanoyl-[acp] + Malonyl-[acyl-carrier protein] <=> 3-Oxostearoyl-[acp] + Acyl-carrier protein + CO2 (R07762, EC 2.3.1.179, 2.3.1.41). Catalysed by 3-oxoacyl-[acyl-carrier-protein] synthase I: RAK1035_3807; 3-oxoacyl-[acyl-carrier-protein] synthase II: RAK1035_2262, RAK1035_3143.
* 3-Oxostearoyl-[acp] <=> (3R)-3-Hydroxyoctadecanoyl-[acyl-carrier protein]. 3-Oxostearoyl-[acp] + NADPH + H+ <=> (3R)-3-Hydroxyoctadecanoyl-[acyl-carrier protein] + NADP+ (R07763, EC 1.1.1.100). Catalysed by 3-oxoacyl-[acyl-carrier protein] reductase: RAK1035_1523, RAK1035_2790, RAK1035_3471.
* (3R)-3-Hydroxyoctadecanoyl-[acyl-carrier protein] <=> (2E)-Octadecenoyl-[acp]. (3R)-3-Hydroxyoctadecanoyl-[acyl-carrier protein] <=> (2E)-Octadecenoyl-[acp] + H2O (R07764, EC 2.3.1.-, 4.2.1.-). Catalysed by 3-hydroxyacyl-[acyl-carrier-protein] dehydratase: RAK1035_3058.
* (2E)-Octadecenoyl-[acp] <=> Octadecanoyl-[acyl-carrier protein]. (2E)-Octadecenoyl-[acp] + NADH + H+ <=> Octadecanoyl-[acyl-carrier protein] + NAD+ (R07765, EC 1.3.1.9). Catalysed by enoyl-[acyl-carrier protein] reductase I: RAK1035_2688, RAK1035_3806, RAK1035_4104.
* trans-Dec-2-enoyl-[acp] <=> cis-Dec-3-enoyl-[acp] (R07639, EC 5.3.3.14). Catalysed by 3-hydroxyacyl-[acyl-carrier protein] dehydratase / trans-2-decenoyl-[acyl-carrier protein] isomerase: RAK1035_0045.
* Long-chain fatty acid => Long-chain acyl-CoA. ATP + Long-chain fatty acid + CoA <=> AMP + Diphosphate + Long-chain acyl-CoA (R00390, EC 6.2.1.3). Catalysed by long-chain-fatty-acid---CoA ligase: RAK1035_0378.

## Other genes on the map
* RAK1035_2835: Acyl carrier protein [K02078]
* RAK1035_2952: Acyl carrier protein, putative [K02078]
* RAK1035_3470: Acyl carrier protein [K02078]

## Modules complete in this genome
* beta-Oxidation, acyl-CoA synthesis (M00086)
* Fatty acid biosynthesis, initiation (M00082)
* Fatty acid biosynthesis, elongation (M00083)
